Inorganic Ion Transport and Metabolism in Kitasatospora setae KM 6054
Subsystem of EMBL GEMs Kitasatospora setae KM 6054, a genome-scale metabolic model of Kitasatospora setae KM 6054. It holds 26 reactions and 21 genes.
The model file names no subsystems; reactions are grouped by the subsystem or pathway that their identifiers have in BiGG, VMH, KEGG or MetaCyc, so a group may be only a fragment of its pathway.

1. Glycosyl transferase (ENTERGLCT1)
   Enterochelin + UDPglucose → H+ + UDP + Enterobactin monoglycosylated  (cytosol)
   Genes: WP_014139002.1

2. Glycosyl transferase (ENTERGLCT2)
   UDPglucose + Enterobactin monoglycosylated → H+ + UDP + Salmochelin-S4  (cytosol)
   Genes: WP_014139002.1

3. FMNH2-dependent monooxygenase (FDMO), EC 1.14.14.5
   Reduced FMN + Isethionic acid + O2 → FMN + Glycolaldehyde + H+ + H2O + Sulfite  (cytosol)
   Genes: WP_014133847.1

4. FMNH2-dependent monooxygenase (methanesulfonate) (FDMO2), EC 1.14.14.5
   Reduced FMN + Methanesulfonate + O2 → Formaldehyde + FMN + H+ + H2O + Sulfite  (cytosol)
   Genes: WP_014133847.1

5. FMNH2-dependent monooxygenase (ethanesulfonate) (FDMO3)
   Ethanesulfonate + Reduced FMN + O2 → Acetaldehyde + FMN + H+ + H2O + Sulfite  (cytosol)
   Genes: WP_014133847.1

6. FMNH2-dependent monooxygenase (butanesulfonate) (FDMO4), EC 1.14.14.5
   Butanesulfonate + Reduced FMN + O2 → Butanal + FMN + H+ + H2O + Sulfite  (cytosol)
   Genes: WP_014133847.1

7. FMNH2-dependent monooxygenase (sulfoacetate) (FDMO6)
   Reduced FMN + O2 + Sulfoacetate → FMN + Glyoxylate + H+ + H2O + Sulfite  (cytosol)
   Genes: WP_014133847.1

8. Iron (II) transport via ABC system (periplasm) (FE2abcpp)
   ATP [cytosol] + H2O [cytosol] + Fe2+ [periplasm] → ADP [cytosol] + Fe2+ [cytosol] + H+ [cytosol] + Phosphate [cytosol]
   Genes: WP_014133933.1

9. Enterochelin transport (secretion periplasm) (FEENTERtex)
   Enterochelin [periplasm] + H+ [periplasm] → H+ [cytosol] + Enterochelin [extracellular space]

10. Ferroxidase (FEROpp), EC 1.16.3.1
   4 Fe2+ + 4 H+ + O2 → 4 Fe3+ + 2 H2O  (periplasm)
   Genes: WP_033260356.1

11. Manganese (Mn+2) transport out via proton antiport (periplasm) (MN2t3pp)
   Mn2+ [cytosol] + H+ [periplasm] → H+ [cytosol] + Mn2+ [periplasm]
   Genes: WP_014136058.1 or WP_014139827.1

12. Sodium proton antiporter (H:NA is 2) (periplasm) (NAt3_2pp)
   Sodium [cytosol] + 2 H+ [periplasm] → 2 H+ [cytosol] + Sodium [periplasm]
   Genes: WP_014136710.1

13. Sodium transport out via proton antiport (cytoplasm to periplasm) (NAt3pp)
   Sodium [cytosol] + H+ [periplasm] → H+ [cytosol] + Sodium [periplasm]
   Genes: WP_014134148.1 or WP_014134954.1 or WP_014135843.1 or WP_014139249.1

14. Ammonia reversible transport (periplasm) (NH4tpp)
   Ammonium [periplasm] ⇌ Ammonium [cytosol]
   Genes: none (spontaneous)

15. Nickle (Ni+2) transport out via proton antiport (periplasm) (NI2t3pp)
   Nickel [cytosol] + H+ [periplasm] → H+ [cytosol] + Nickel [periplasm]
   Genes: WP_014136058.1 or WP_014139827.1

16. O2 transport via diffusion (periplasm) (O2tpp)
   O2 [periplasm] ⇌ O2 [cytosol]
   Genes: none (spontaneous)

17. Phosphate reversible transport via symport (periplasm) (PIt2rpp)
   H+ [periplasm] + Phosphate [periplasm] ⇌ H+ [cytosol] + Phosphate [cytosol]
   Genes: WP_033257788.1

18. Phosphate transport via ABC system (uptake, periplasm) (PIuabcpp), EC 3.6.3.27
   ATP [cytosol] + H2O [cytosol] + Phosphate [periplasm] → ADP [cytosol] + H+ [cytosol] + 2 Phosphate [cytosol]
   Genes: WP_014134191.1 and WP_014137424.1 and WP_014137425.1 and WP_014137426.1

19. Salmochelin S4 transport secretion periplasm (SALCHS4tex)
   H+ [periplasm] + Salmochelin-S4 [periplasm] → H+ [cytosol] + Salmochelin-S4 [extracellular space]

20. Cobalt (Co+2) ABC transporter (periplasm) (COBALT2abcpp)
   ATP [cytosol] + Co2+ [cytosol] + H2O [cytosol] → ADP [cytosol] + H+ [cytosol] + Phosphate [cytosol] + Co2+ [periplasm]
   Genes: WP_014140167.1

21. Cobalt transport in via permease (no H+) (COBALT2tpp)
   Co2+ [periplasm] → Co2+ [cytosol]

22. Cobalt (Co+2) transport out via proton antiport (periplasm) (COBALT2t3pp)
   Co2+ [cytosol] + H+ [periplasm] → H+ [cytosol] + Co2+ [periplasm]
   Genes: WP_014136058.1 or WP_014139827.1

23. Potassium transport in via proton symport (periplasm) (Kt2pp)
   H+ [periplasm] + Potassium [periplasm] → H+ [cytosol] + Potassium [cytosol]
   Genes: WP_014135787.1 or WP_014140424.1 or WP_051055880.1

24. Potassium transport out via proton antiport (periplasm) (Kt3pp)
   Potassium [cytosol] + H+ [periplasm] → H+ [cytosol] + Potassium [periplasm]
   Genes: WP_014134954.1 or WP_014139249.1 or WP_081539688.1

25. Zinc (Zn+2) transport out via proton antiport (periplasm) (ZN2t3pp)
   Zinc [cytosol] + H+ [periplasm] → H+ [cytosol] + Zinc [periplasm]
   Genes: WP_014136058.1 or WP_014139827.1

26. Zinc transport in via permease (no H+) (ZN2tpp)
   Zinc [periplasm] → Zinc [cytosol]